A KEGG organism pathway
Organism: Mandrillus leucophaeus (drill) (Eukaryotes > Animals > Mammals > Primates)
Genes are placed on KEGG's reference pathway by orthology. The organism may not use every step.

Interactions and regulation (reference wiring, genes placed by orthology)
  IL6 activates IL6R.
  IL6R indirectly activates STAT3.
  STAT3 induces expression of HIF1A.
  IFNG activates IFNGR1/IFNGR2.
  IFNGR1/IFNGR2 indirectly activates RELA/NFKB1.
  RELA/NFKB1 induces expression of HIF1A.
  INS/EGF/IGF1 activates INSR group (INSR, EGFR, IGF1R, ERBB2).
  INSR group indirectly activates MAP2K1/MAP2K2 and PIK3CA group (PIK3CA, PIK3CD, PIK3CB, PIK3R3, PIK3R1, PIK3R2).
  MAP2K1/MAP2K2 activates MAPK3/MAPK1.
  MAPK3/MAPK1 activates MKNK1/MKNK2.
  MKNK1/MKNK2 activates EIF4E/EIF4E2/EIF4E1B.
  PIK3CA group activates AKT3/AKT1/AKT2.
  AKT3/AKT1/AKT2 indirectly activates MTOR.
  MTOR activates RPS6KB1/RPS6KB2.
  RPS6KB1/RPS6KB2 activates RPS6.
  Lipopolysaccharide activates TLR4.
  TLR4 indirectly activates RELA/NFKB1.
  The complex of VHLL/105549541 [VHL] + RBX1 + ELOB + ELOC/105554363 [ELOC] inhibits HIF1A by ubiquitination.
  Nitric oxide inhibits EGLN1/EGLN2/EGLN3.
  EGLN1/EGLN2/EGLN3 activates HIF1A.
  Oxygen activates EGLN1/EGLN2/EGLN3.
  Fe2+ activates EGLN1/EGLN2/EGLN3.
  The complex of ARNT + EP300/CREBBP + HIF1A induces expression of TIMP1, LTBR, EPO, TF, TFRC, VEGFA, FLT1, EGF, SERPINE1, ANGPT1/ANGPT2/ANGPT4, TEK, EDN1, NOS2, NOS3, HMOX1, NPPA, SLC2A1, PDK1, HK2 group (HK2, HK3, HKDC1, HK1), PFKP/PFKM/PFKL, GAPDH/105548857 [GAPDH], ALDOB/ALDOC, PGK1/PGK2/105536376 [PGK], PFKFB3, LDHB group (LDHB, LDHAL6B, LDHAL6A, LDHC, LDHA, 105530691 [LDH], 105538632 [LDH], 105544892 [LDH], 105545075 [LDH]), BCL2, CDKN1A/CDKN1B and ENO1 group (ENO1, ENO2, ENO3, 105544606 [ENO1_2_3]).
  Ascorbate activates EGLN1/EGLN2/EGLN3.
  2-Oxoglutarate activates EGLN1/EGLN2/EGLN3.
  CYBB activates Superoxide.
  Superoxide activates PLCG1/PLCG2.
  PLCG1/PLCG2 activates Diacylglycerol and D-myo-Inositol 1,4,5-trisphosphate.
  Diacylglycerol activates PRKCA/PRKCB/PRKCG.
  PRKCA/PRKCB/PRKCG activates MTOR.
  PRKCA/PRKCB/PRKCG inhibits EGLN1/EGLN2/EGLN3.
  Calcium cation activates CAMK2B group (CAMK2B, CAMK2A, CAMK2G, CAMK2D).
  CAMK2B group activates EP300/CREBBP.
  PDK1 inhibits PDHA2 group (PDHA2, PDHA1, PDHB, 105552202 [PDHA]) by phosphorylation.

Genes
  105530691: L-lactate dehydrogenase B chain-like isoform X1 [K00016; EC 1.1.1.27]
  LDHB (105531869): L-lactate dehydrogenase B chain [K00016; EC 1.1.1.27]
  105538632: L-lactate dehydrogenase A chain isoform X1 [K00016; EC 1.1.1.27]
  LDHAL6B (105541913): L-lactate dehydrogenase A-like 6B isoform X1 [K00016; EC 1.1.1.27]
  105544892: L-lactate dehydrogenase B chain isoform X1 [K00016; EC 1.1.1.27]
  105545075: L-lactate dehydrogenase A chain-like isoform X1 [K00016; EC 1.1.1.27]
  LDHAL6A (105548741): L-lactate dehydrogenase A-like 6A isoform X1 [K00016; EC 1.1.1.27]
  LDHC (105548742): L-lactate dehydrogenase C chain isoform X1 [K00016; EC 1.1.1.27]
  LDHA (105548773): L-lactate dehydrogenase A chain [K00016; EC 1.1.1.27]
  GAPDH (105541790): glyceraldehyde-3-phosphate dehydrogenase isoform X1 [K00134; EC 1.2.1.12]
  105548857: glyceraldehyde-3-phosphate dehydrogenase-like isoform X1 [K00134; EC 1.2.1.12]
  PDHA2 (105549604): pyruvate dehydrogenase E1 component subunit alpha, testis-specific form, mitochondrial isoform X1 [K00161; EC 1.2.4.1]
  PDHA1 (105550780): pyruvate dehydrogenase E1 component subunit alpha, somatic form, mitochondrial [K00161; EC 1.2.4.1]
  105552202: pyruvate dehydrogenase E1 component subunit alpha, somatic form, mitochondrial [K00161; EC 1.2.4.1]
  PDHB (105552661): pyruvate dehydrogenase E1 component subunit beta, mitochondrial isoform X1 [K00162; EC 1.2.4.1]
  HMOX1 (105538933): heme oxygenase 1 [K00510; EC 1.14.14.18]
  HK2 (105544742): hexokinase [K00844; EC 2.7.1.1]
  HK3 (105546723): hexokinase [K00844; EC 2.7.1.1]
  HKDC1 (105547434): hexokinase [K00844; EC 2.7.1.1]
  HK1 (105547435): hexokinase [K00844; EC 2.7.1.1]
  PFKP (105530388): 6-phosphofructokinase 1 [K00850; EC 2.7.1.11]
  PFKM (105544941): 6-phosphofructokinase 1 [K00850; EC 2.7.1.11]
  PFKL (105555537): 6-phosphofructokinase 1 [K00850; EC 2.7.1.11]
  PIK3CA (105539923): phosphatidylinositol 4,5-bisphosphate 3-kinase catalytic subunit alpha isoform [K00922; EC 2.7.1.153]
  PIK3CD (105549588): phosphatidylinositol 4,5-bisphosphate 3-kinase catalytic subunit delta isoform [K00922; EC 2.7.1.153]
  PIK3CB (105552763): phosphatidylinositol 4,5-bisphosphate 3-kinase catalytic subunit beta isoform [K00922; EC 2.7.1.153]
  PGK1 (105530780): phosphoglycerate kinase 1 isoform X1 [K00927; EC 2.7.2.3]
  PGK2 (105535107): phosphoglycerate kinase 2 [K00927; EC 2.7.2.3]
  105536376: phosphoglycerate kinase 1-like [K00927; EC 2.7.2.3]
  PFKFB3 (105535715): 6-phosphofructo-2-kinase / fructose-2,6-biphosphatase 3 [K01103; EC 2.7.1.105, 3.1.3.46]
  PLCG1 (105535768): 1-phosphatidylinositol 4,5-bisphosphate phosphodiesterase gamma-1 isoform X1 [K01116; EC 3.1.4.11]
  ALDOB (105546766): fructose-bisphosphate aldolase B [K01623; EC 4.1.2.13]
  ALDOC (105552029): fructose-bisphosphate aldolase C [K01623; EC 4.1.2.13]
  ENO1 (105540791): alpha-enolase isoform X1 [K01689; EC 4.2.1.11]
  ENO2 (105541810): gamma-enolase isoform X1 [K01689; EC 4.2.1.11]
  105544606: alpha-enolase-like [K01689; EC 4.2.1.11]
  ENO3 (105549953): beta-enolase isoform X1 [K01689; EC 4.2.1.11]
  BCL2 (105535165): apoptosis regulator Bcl-2 isoform X1 [K02161]
  NFKB1 (105548314): nuclear factor NF-kappa-B p105 subunit isoform X1 [K02580]
  PIK3R3 (105531763): phosphatidylinositol 3-kinase regulatory subunit gamma isoform X1 [K02649]
  PIK3R1 (105543389): phosphatidylinositol 3-kinase regulatory subunit alpha isoform X1 [K02649]
  PIK3R2 (105547376): phosphatidylinositol 3-kinase regulatory subunit beta [K02649]
  PRKCA (105548239): protein kinase C alpha type [K02677; EC 2.7.11.13]
  RPS6 (105548579): 40S ribosomal protein S6 isoform X1 [K02991]
  LTBR (105541779): lymphotoxin beta receptor TNFR superfamily member 3 [K03159]
  EIF4E (105532368): LOW QUALITY PROTEIN: eukaryotic translation initiation factor 4E [K03259]
  EIF4E2 (105539799): eukaryotic translation initiation factor 4E type 2 isoform X1 [K03259]
  EIF4E1B (105546726): eukaryotic translation initiation factor 4E type 1B [K03259]
  RBX1 (105538834): E3 ubiquitin-protein ligase RBX1 [K03868; EC 2.3.2.32]
  CUL2 (105550257): cullin-2 isoform X1 [K03870]
  VHLL (105548680): LOW QUALITY PROTEIN: von Hippel-Lindau-like protein [K03871]
  105549541: uncharacterized protein LOC105549541 isoform X1 [K03871]
  ELOC (105541105): transcription elongation factor B polypeptide 1 isoform X1 [K03872]
  105554363: transcription elongation factor B polypeptide 1-like [K03872]
  ELOB (105541551): transcription elongation factor B polypeptide 2 [K03873]
  SERPINE1 (105543353): plasminogen activator inhibitor 1 isoform X1 [K03982]
  EGF (105532399): pro-epidermal growth factor isoform X1 [K04357]
  EGFR (105529594): epidermal growth factor receptor [K04361; EC 2.7.10.1]
  MAP2K1 (105530797): dual specificity mitogen-activated protein kinase kinase 1 [K04368; EC 2.7.12.2]
  MAP2K2 (105530027): dual specificity mitogen-activated protein kinase kinase 2 [K04369; EC 2.7.12.2]
  MAPK3 (105541405): mitogen-activated protein kinase 3 isoform X1 [K04371; EC 2.7.11.24]
  MAPK1 (105544764): mitogen-activated protein kinase 1 [K04371; EC 2.7.11.24]
  MKNK1 (105531775): MAP kinase-interacting serine/threonine-protein kinase 1 isoform X1 [K04372; EC 2.7.11.1]
  MKNK2 (105551962): MAP kinase-interacting serine/threonine-protein kinase 2 isoform X1 [K04372; EC 2.7.11.1]
  AKT3 (105540494): RAC-gamma serine/threonine-protein kinase isoform X1 [K04456; EC 2.7.11.1]
  AKT1 (105541755): RAC-alpha serine/threonine-protein kinase [K04456; EC 2.7.11.1]
  AKT2 (105542359): RAC-beta serine/threonine-protein kinase [K04456; EC 2.7.11.1]
  EP300 (105538831): histone acetyltransferase p300 isoform X1 [K04498; EC 2.3.1.48]
  CREBBP (105541509): CREB-binding protein [K04498; EC 2.3.1.48]
  CAMK2B (105541945): calcium/calmodulin-dependent protein kinase type II subunit beta [K04515; EC 2.7.11.17]
  CAMK2A (105543432): calcium/calmodulin-dependent protein kinase type II subunit alpha isoform X1 [K04515; EC 2.7.11.17]
  CAMK2G (105547509): calcium/calmodulin-dependent protein kinase type II subunit gamma [K04515; EC 2.7.11.17]
  CAMK2D (105551865): calcium/calmodulin-dependent protein kinase type II subunit delta [K04515; EC 2.7.11.17]
  INS (105545324): insulin isoform X1 [K04526]
  INSR (105541159): insulin receptor [K04527; EC 2.7.10.1]
  IFNG (105537103): interferon gamma [K04687]
  RPS6KB1 (105539063): ribosomal protein S6 kinase beta-1 isoform X1 [K04688; EC 2.7.11.1]
  RPS6KB2 (105544470): ribosomal protein S6 kinase beta-2 [K04688; EC 2.7.11.1]
  STAT3 (105552958): signal transducer and activator of transcription 3 [K04692]
  RELA (105528449): transcription factor p65 isoform X1 [K04735]
  IL6R (105544816): interleukin-6 receptor subunit alpha isoform X1 [K05055]
  ERBB2 (105553066): receptor tyrosine-protein kinase erbB-2 [K05083; EC 2.7.10.1]
  IGF1R (105531828): insulin-like growth factor 1 receptor [K05087; EC 2.7.10.1]
  FLT1 (105553816): vascular endothelial growth factor receptor 1 [K05096; EC 2.7.10.1]
  TEK (105549728): angiopoietin-1 receptor isoform X1 [K05121; EC 2.7.10.1]
  IFNGR1 (105538544): interferon gamma receptor 1 [K05132]
  IFNGR2 (105553170): interferon gamma receptor 2 [K05133]
  IL6 (105534984): interleukin-6 isoform X1 [K05405]
  EPO (105543667): erythropoietin isoform X1 [K05437]
  VEGFA (105544346): vascular endothelial growth factor A isoform X1 [K05448]
  IGF1 (105530906): insulin-like growth factor I isoform X1 [K05459]
  ANGPT1 (105549563): angiopoietin-1 isoform X1 [K05465]
  ANGPT2 (105550706): angiopoietin-2 isoform X1 [K05466]
  ANGPT4 (105539533): angiopoietin-4 isoform X1 [K05467]
  PLCG2 (105546817): 1-phosphatidylinositol 4,5-bisphosphate phosphodiesterase gamma-2 [K05859; EC 3.1.4.11]
  TFRC (105538770): transferrin receptor protein 1 [K06503]
  CDKN1B (105549206): cyclin-dependent kinase inhibitor 1B isoform X1 [K06624]
  CDKN1A (105544234): LOW QUALITY PROTEIN: cyclin-dependent kinase inhibitor 1 [K06625]
  MTOR (105551388): serine/threonine-protein kinase mTOR [K07203; EC 2.7.11.1]
  SLC2A1 (105555046): solute carrier family 2, facilitated glucose transporter member 1 [K07299]
  HIF1A (105538454): hypoxia-inducible factor 1 alpha [K08268]
  EPAS1 (105528828): hypoxia-inducible factor 2 alpha [K09095]
  ARNT (105534792): aryl hydrocarbon receptor nuclear translocator [K09097]
  EGLN1 (105528819): hypoxia-inducible factor prolyl hydroxylase [K09592; EC 1.14.11.29]
  EGLN2 (105542161): hypoxia-inducible factor prolyl hydroxylase [K09592; EC 1.14.11.29]
  EGLN3 (105553443): hypoxia-inducible factor prolyl hydroxylase [K09592; EC 1.14.11.29]
  TLR4 (105534560): toll-like receptor 4 isoform X1 [K10160]
  PDK1 (105548066): pyruvate dehydrogenase (acetyl-transferring) kinase isozyme 1, mitochondrial [K12077; EC 2.7.11.2]
  NPPA (105551374): natriuretic peptide A [K12334]
  NOS2 (105552048): nitric oxide synthase, inducible [K13241; EC 1.14.13.39]
  NOS3 (105542707): nitric oxide synthase, endothelial isoform X1 [K13242; EC 1.14.13.39]
  TF (105532140): serotransferrin isoform X1 [K14736]
  EDN1 (105546465): endothelin-1 [K16366]
  TIMP1 (105541694): metalloproteinase inhibitor 1 [K16451]
  PRKCB (105545146): protein kinase C beta type [K19662; EC 2.7.11.13]
  PRKCG (105539692): protein kinase C gamma type [K19663; EC 2.7.11.13]
  CYBB (105536139): cytochrome b-245 heavy chain [K21421; EC 1.-.-.-]

This pathway is HIF-1 signaling pathway - Mandrillus leucophaeus (drill).
KEGG pathway mleu04066
Class: Environmental Information Processing > Signal transduction
